NAD(+) biosynthesis in Mycobacterium senuense

Class: Cofactor biosynthesis. Proteins placed by automatic annotation (unreviewed entries).

Sub-pathway: iminoaspartate from L-aspartate (oxidase route)
Step 1 of 1: L-aspartate oxidase (EC 1.4.3.16). Genes: nadB (MSEN_11320, A0A7I9XHF5)
  L-aspartate + O2 = iminosuccinate + H2O2 [RHEA:25876]

Sub-pathway: nicotinate D-ribonucleotide from nicotinate
Step 1 of 1: nicotinate phosphoribosyltransferase (EC 6.3.4.21). Genes: pncB1 (MSEN_19410, A0A7I9XJQ3)
  5-phospho-alpha-D-ribose 1-diphosphate + nicotinate + ATP + H2O = nicotinate beta-D-ribonucleotide + ADP + phosphate + diphosphate [RHEA:36163]

Sub-pathway: quinolinate from iminoaspartate
Step 1 of 1: quinolinate synthase (EC 2.5.1.72). Genes: nadA (MSEN_11310, A0A7I9XHF8)
  iminosuccinate + dihydroxyacetone phosphate = quinolinate + phosphate + 2 H2O + H(+) [RHEA:25888]

Sub-pathway: nicotinate D-ribonucleotide from quinolinate
Step 1 of 1: nicotinate-nucleotide diphosphorylase (carboxylating) (EC 2.4.2.19). Genes: nadC (MSEN_11330, A0A7I9XHG0)
  nicotinate beta-D-ribonucleotide + CO2 + diphosphate = quinolinate + 5-phospho-alpha-D-ribose 1-diphosphate + 2 H(+) [RHEA:12733]

Sub-pathway: deamido-NAD(+) from nicotinate D-ribonucleotide
Step 1 of 1: nicotinate-nucleotide adenylyltransferase (EC 2.7.7.18). Genes: nadD (MSEN_18250, A0A7I9XJH9)
  nicotinate beta-D-ribonucleotide + ATP + H(+) = deamido-NAD(+) + diphosphate [RHEA:22860]

Sub-pathway: NAD(+) from deamido-NAD(+) (L-Gln route)
Step 1 of 1: NAD(+) synthase (glutamine-hydrolyzing) (EC 6.3.5.1). Genes: nadE (MSEN_18370, A0A7I9XL41)
  deamido-NAD(+) + L-glutamine + ATP + H2O = L-glutamate + AMP + diphosphate + NAD(+) + H(+) [RHEA:24384]
